One subsystem of EMBL GEMs Algoriphagus vanfongensis DSM 17529, a genome-scale metabolic model of Algoriphagus vanfongensis DSM 17529: 15 reactions and 11 genes.
The model file names no subsystems; reactions are grouped by the subsystem or pathway that their identifiers have in BiGG, VMH, KEGG or MetaCyc, so a group may be only a fragment of its pathway.

reaction | equation | compartment | EC | gene rule | PMID
Tetrahydrodipicolinate acetyltransferase | Acetyl-CoA + H2O + 2,3,4,5-Tetrahydrodipicolinate → CoA + N Acetyl L 2 amino 6 oxopimelate | cytosol | 2.3.1.-, 2.3.1.89 | WP_026956393.1 | -
Acetyl L L diaminopimelate aminotransferase | L-Glutamate + N Acetyl L 2 amino 6 oxopimelate → 2-Oxoglutarate + N6 Acetyl LL 2 6 diaminopimelate | cytosol | - | - | -
N6 acetyl LL 2 6 diaminoheptanedioate amidohydrolase | H2O + N6 Acetyl LL 2 6 diaminopimelate ⇌ LL-2,6-Diaminoheptanedioate + Acetate | cytosol | - | WP_026956175.1 | -
Arginase | L-Arginine + H2O → Urea + L Ornithine | cytosol | 3.5.3.1 | WP_026953859.1 | -
Ornithine transacetylase | N2-Acetyl-L-ornithine + L-Glutamate ⇌ N-Acetyl-L-glutamate + L Ornithine | cytosol | 2.3.1.35 | - | -
Dihydroxy acid dehydratase  2 3 dihydroxy 3 methylpentanoate | (R)-2,3-Dihydroxy-3-methylpentanoate → H2O + R 2 Oxo 3 methylpentanoate | cytosol | - | WP_026956366.1 | -
Isoleucine dehydrogenase | H2O + L-Isoleucine + NAD+ ⇌ H+ + NADH + Ammonium + R 2 Oxo 3 methylpentanoate | cytosol | 1.4.1.20, 1.4.1.9 | WP_026955074.1 | -
Gamma glutamyltransferase | Reduced glutathione + H2O ⇌ Cys-Gly + L-Glutamate | extracellular space | 3.4.19, 3.4.19.13 | WP_026953990.1 | -
Imidazole glycerol 3 phosphate synthase | L-Glutamine + 5-[(5-phospho-1-deoxyribulos-1-ylamino)methylideneamino]-1-(5-phosphoribosyl)imidazole-4-carboxamide → 5-Amino-1-(5-Phospho-D-ribosyl)imidazole-4-carboxamide + D-erythro-1-(Imidazol-4-yl)glycerol 3-phosphate + L-Glutamate + 2 H+ | cytosol | 2.4.2.-, 4.1.3.-, 4.3.2. | WP_026955640.1 | -
Histidinol phosphate transaminase | L-Glutamate + 3-(Imidazol-4-yl)-2-oxopropyl phosphate → 2-Oxoglutarate + H+ + L-Histidinol phosphate | cytosol | 2.6.1.9 | WP_026953943.1 | -
Imidazolonepropionase | H2O + 4-Imidazolone-5-propanoate → N-Formimidoyl-L-glutamate | cytosol | 3.5.2, 3.5.2.7 | WP_026954469.1 | -
Methylmalonate semialdehyde dehydrogenase  acylating | CoA + NAD+ + S Methylmalonate semialdehyde → CO2 + NADH + Propanoyl-CoA | cytosol | - | - | -
Tryptophanase  L cysteine | L-Cysteine + H2O → H+ + Hydrogen sulfide + Ammonium + Pyruvate | cytosol | 4.4.1.1, 4.4.1.28, 4.4.1.8 | WP_026954757.1 | -
L methionine S oxide reductase  trdrd | Reduced thioredoxin + L Methionine S oxide → H2O + L-Methionine + Oxidized thioredoxin | cytosol | 1.8.4.13, 1.8.4.14 | WP_026954858.1 | -
L methionine S oxide reductase  H2O2 | Hydrogen peroxide + L-Methionine → H2O + L Methionine S oxide | cytosol | - | WP_026954858.1 | -

Genes: WP_026956175.1, WP_026956393.1, WP_026953859.1, WP_026956366.1, WP_026953990.1, WP_026953943.1, WP_026955640.1, WP_026955074.1, WP_026954469.1, WP_026954858.1, WP_026954757.1

Subsystem: Amino acids and related molecules